Organism: Yersinia pestis CO92
Source: YPES214092Cyc 21.5 (computationally predicted pathway/genome database)

Reactions in order:
1. L-aspartate + oxygen => H+ + α-iminosuccinate + hydrogen peroxide (EC 1.4.3.16)
   enzyme: L-aspartate oxidase, encoded by nadB (YPO2710)
2. α-iminosuccinate + dihydroxyacetone phosphate => quinolinate + 2 H2O + phosphate (EC 2.5.1.72)
   enzyme: quinolinate synthetase, encoded by nadA (YPO1127)
3. 5-phospho-α-D-ribose 1-diphosphate + quinolinate + 2 H+ => β-nicotinate D-ribonucleotide + diphosphate + CO2 (EC 2.4.2.19)
   enzyme: quinolinate phosphoribosyltransferase, encoded by nadC (YPO3424)
4. β-nicotinate D-ribonucleotide + ATP + H+ => nicotinate adenine dinucleotide + diphosphate (EC 2.7.7.18)
   enzyme: nicotinic acid mononucleotide adenylyltransferase, encoded by nadD (YPO2607)
5. ammonium + ATP + nicotinate adenine dinucleotide => H+ + AMP + diphosphate + NAD+ (EC 6.3.1.5)
   enzyme: NAD synthetase, encoded by nadE (YPO2912)
6. ATP + nicotinate adenine dinucleotide + L-glutamine + H2O => H+ + L-glutamate + AMP + diphosphate + NAD+ (EC 6.3.5.1)
   no enzyme is linked to this step in the database
   follows step 4

Genes (5): nadB, nadA, nadC, nadD, YPO_RS15525

The pathway described above is: NAD biosynthesis I (from aspartate)

Identifier: PYRIDNUCSYN-PWY
Synonyms: nicotinamide adenine dinucleotide biosynthesis
Pathway class: NAD Biosynthesis
Evidence: computational
